Organism: Solanum tuberosum

Inferred computationally, by protein orthology, from the curated rice pathway; names of forms and residue numbers follow that pathway's proteins.

Steps (the source gives no order; links and order are inferred where one step's product is used by another):

(1) Glutaminase
Inputs: L-Gln + H2O
Outputs: L-Glu + NH3
Location: cytosol
Catalysed by: Homologues of LOC_Os02g47850, glutaminase activity (EC 3.5.1.2)
Where:
  L-Gln = L-glutamine zwitterion
  L-Glu = L-glutamate(1-)
  Homologues of LOC_Os02g47850 = any of LOC102604705, LOC102589678
Followed by: step 2

(2) ornithine aminotransferase (L-glutamate-5-semialdehyde to L-ornithine)
Inputs: L-Glu + L-Glu5S
Outputs: L-Orn + 2OG
Location: cytosol
Where:
  L-Glu5S = L-glutamic 5-semialdehyde zwitterion
  L-Orn = L-ornithinium(1+)
  2OG = 2-oxoglutarate(2-)
Follows, from another pathway: ornithine carbamoyltransferase
Followed by: step 3

(3) ornithine carbamoyltransferase (L-ornithine to L-citrulline)
Inputs: L-Orn + CAP
Outputs: L-Cit + Pi
Location: cytosol
Where:
  CAP = carbamoyl phosphate(2-)
  L-Cit = L-citrulline zwitterion
Follows, from another pathway: Synthesis of L-Ornithine catalyzed by acetyltransferase; Synthesis of L-Ornithine catalyzed by deacetylase; ornithine aminotransferase

(4) Proline dehydrogenase
Inputs: FAD + L-Pro
Outputs: FADH2 + 1PYR-5COOH
Location: mitochondrial matrix
Catalysed by: LOC102588726, proline dehydrogenase activity (EC 1.5.5.2)
Where:
  L-Pro = L-proline zwitterion
  1PYR-5COOH = (S)-1-pyrroline-5-carboxylate
Leads on, in another pathway, to: 1-pyrroline-5-carboxylate dehydrogenase

Genes (3): LOC102588726, LOC102589678, LOC102604705

Pathway: Citrulline biosynthesis
Plant Reactome R-STU-1119495; GO: L-citrulline biosynthetic process (GO:0019240)

Part of: Amino acid biosynthesis